Threonine and Lysine Metabolism in Curvibacter lanceolatus ATCC 14669
Subsystem of EMBL GEMs Curvibacter lanceolatus ATCC 14669, a genome-scale metabolic model of Curvibacter lanceolatus ATCC 14669. It holds 13 reactions and 19 genes.
The model file names no subsystems; reactions are grouped by the subsystem or pathway that their identifiers have in BiGG, VMH, KEGG or MetaCyc, so a group may be only a fragment of its pathway.

reaction | equation | compartment | EC | gene rule | PMID
ASAD: Aspartate-semialdehyde dehydrogenase | L-Aspartate 4-semialdehyde + NADP+ + Phosphate ⇌ 4-Phospho-L-aspartate + H+ + NADPH | cytosol | 1.2.1.11 | WP_031255030.1 | -
ASPK: Aspartate kinase | L-Aspartate + ATP ⇌ 4-Phospho-L-aspartate + ADP | cytosol | 2.7.2.4 | WP_031254750.1 | -
ATHRDHr: L-allo-threonine dehydrogenase | L-Allo-threonine + NADP+ ⇌ L-2-Amino-3-oxobutanoate + H+ + NADPH | cytosol | 1.1.1.381 | WP_019577405.1 or WP_019577466.1 | -
DHDPS: Dihydrodipicolinate synthase | L-Aspartate 4-semialdehyde + Pyruvate → 2,3-Dihydrodipicolinate + H+ + 2 H2O | cytosol | - | WP_019574970.1 or WP_031254694.1 | -
DHDPRy: Dihydrodipicolinate reductase (NADPH) | 2,3-Dihydrodipicolinate + H+ + NADPH → NADP+ + 2,3,4,5-Tetrahydrodipicolinate | cytosol | 1.3.1.26 | WP_031256140.1 | -
THDPS: Tetrahydrodipicolinate succinylase | H2O + Succinyl-CoA + 2,3,4,5-Tetrahydrodipicolinate → CoA + N-Succinyl-2-L-amino-6-oxoheptanedioate | cytosol | 2.3.1.117 | WP_019576263.1 or WP_019576867.1 | -
SDPTA: Succinyldiaminopimelate transaminase | 2-Oxoglutarate + N-Succinyl-LL-2,6-diaminoheptanedioate ⇌ L-Glutamate + N-Succinyl-2-L-amino-6-oxoheptanedioate | cytosol | 2.6.1.17 | WP_019572236.1 or WP_019576599.1 | -
HSK: Homoserine kinase | ATP + L-Homoserine → ADP + H+ + O-Phospho-L-homoserine | cytosol | 2.7.1.39 | WP_031255080.1 | -
THRS: Threonine synthase | H2O + O-Phospho-L-homoserine → Phosphate + L-Threonine | cytosol | 4.2.3.1 | WP_019574979.1 | -
SDPDS: Succinyl-diaminopimelate desuccinylase | H2O + N-Succinyl-LL-2,6-diaminoheptanedioate → LL-2,6-Diaminoheptanedioate + Succinate | cytosol | 3.5.1.18 | WP_019573253.1 or WP_019576601.1 | -
DAPE: Diaminopimelate epimerase | LL-2,6-Diaminoheptanedioate ⇌ Meso-2,6-Diaminoheptanedioate | cytosol | 5.1.1.7 | WP_019574122.1 | -
DAPDC: Diaminopimelate decarboxylase | Meso-2,6-Diaminoheptanedioate + H+ → CO2 + L-Lysine | cytosol | 4.1.1.20 | WP_019576165.1 or WP_031253704.1 | -
LYSDC: Lysine decarboxylase | H+ + L-Lysine → 1,5-Diaminopentane + CO2 | cytosol | 4.1.1.18 | WP_019576613.1 | -

Genes: WP_031255030.1, WP_031254750.1, WP_019577405.1, WP_019577466.1, WP_019576165.1, WP_031253704.1, WP_019574122.1, WP_031256140.1, WP_019574970.1, WP_031254694.1, WP_031255080.1, WP_019576613.1, WP_019573253.1, WP_019576601.1, WP_019572236.1, WP_019576599.1, WP_019576263.1, WP_019576867.1, WP_019574979.1